phaeogem Aureococcus anophagefferens: streptorubin B biosynthesis
Organism: Aureococcus anophagefferens
20 reactions and 53 genes.

1. beta-ketoacyl-ACP synthase (2)
   acetyl-CoA + a malonyl-[acp] + H+ => an acetoacetyl-[acp] + CoA + CO2  (cytosol)
   Genes: EGB12960

2. acetoacetyl-[acyl-carrier protein] reductase
   an acetoacetyl-[acp] + NADPH + H+ => NADP+ + a (3R)-3-hydroxybutanoyl-[acp]  (cytosol)
   Genes: (EGB12205 and EGB10725 and EGB09584 and EGB01734) or (EGB10505) or (EGB08357) or (EGB03206) or (EGB04757) or (EGB12733) or (EGB06588) or (EGB09004) or (EGB07392) or (EGB09505) or (EGB10202) or (EGB12721)

3. (3R)-3-hydroxybutanoyl-[acyl-carrier-protein] hydratase
   a (3R)-3-hydroxybutanoyl-[acp] => H2O + a (2E)-but-2-enoyl-[acp]  (cytosol)
   Genes: EGB02748

4. crotonyl-[acp] reductase
   a (2E)-but-2-enoyl-[acp] + NADH + H+ => a butanoyl-[acp] + NAD+  (cytosol)
   Genes: (EGB12383) or (EGB03883 and EGB08615) or (EGB11885 and EGB06751)

5. 3-oxo-hexanoyl-[acyl-carrier protein] synthase
   a malonyl-[acp] + a butanoyl-[acp] + H+ => CO2 + a 3-oxohexanoyl-[acp] + a soluble [acyl-carrier protein]  (cytosol)
   Genes: (EGB09223) or (EGB01850 and EGB03715) or (EGB10287) or (EGB09027) or (EGB02414 and EGB10598 and EGB04325 and EGB04066 and EGB04078 and EGB12679 and EGB04434 and EGB02850 and EGB08700 and EGB04425 and EGB06177 and EGB08860 and EGB07663 and EGB04297 and EGB07476 and EGB03943 and EGB04071 and EGB02402 and EGB12396 and EGB12877 and EGB04076 and EGB04296 and EGB08858 and EGB04091 and EGB03460) or (EGB12960) or (EGB10552)

6. 3-hydroxyhexanoyl-[acyl-carrier protein] reductase
   a 3-oxohexanoyl-[acp] + NADPH + H+ => a (3R)-3-hydroxyhexanoyl-[acp] + NADP+  (cytosol)
   Genes: (EGB08357) or (EGB12205 and EGB10725 and EGB09584 and EGB01734) or (EGB10505) or (EGB10202) or (EGB12733) or (EGB03206) or (EGB04757) or (EGB06588) or (EGB09004) or (EGB07392) or (EGB09505) or (EGB12721)

7. (3R)-3-Hydroxybutanoyl-[acyl-carrier-protein] hydro-lyase
   a (3R)-3-hydroxyhexanoyl-[acp] => a (2E)-hex-2-enoyl-[acp] + H2O  (cytosol)
   Genes: EGB02748

8. trans hex-2-enoyl-[acp]-reductase
   a (2E)-hex-2-enoyl-[acp] + NADH + H+ => a hexanoyl-[acp] + NAD+  (cytosol)
   Genes: (EGB12383) or (EGB03883 and EGB08615) or (EGB11885 and EGB06751)

9. 3-oxo-octanoyl-[acyl-carrier protein] synthase
   a hexanoyl-[acp] + a malonyl-[acp] + H+ => a 3-oxooctanoyl-[acp] + CO2 + a soluble [acyl-carrier protein]  (cytosol)
   Genes: (EGB09223) or (EGB01850 and EGB03715) or (EGB09027) or (EGB02414 and EGB10598 and EGB04325 and EGB04066 and EGB04078 and EGB12679 and EGB04434 and EGB02850 and EGB08700 and EGB04425 and EGB06177 and EGB08860 and EGB07663 and EGB04297 and EGB07476 and EGB03943 and EGB04071 and EGB02402 and EGB12396 and EGB12877 and EGB04076 and EGB04296 and EGB08858 and EGB04091 and EGB03460) or (EGB12960) or (EGB10287) or (EGB10552)

10. 3-oxo-octanoyl-[acyl-carrier protein] reductase
   a 3-oxooctanoyl-[acp] + NADPH + H+ => a (3R)-3-hydroxyoctanoyl-[acp] + NADP+  (cytosol)
   Genes: (EGB10505) or (EGB12205 and EGB10725 and EGB09584 and EGB01734) or (EGB08357) or (EGB12733) or (EGB10202) or (EGB03206) or (EGB04757) or (EGB06588) or (EGB09004) or (EGB07392) or (EGB09505) or (EGB12721)

11. (3R)-3-hydroxyoctanoyl-[acyl-carrier protein] hydro-lyase (oct-2-enoyl-[acyl-carrier protein]-forming)
   a (3R)-3-hydroxyoctanoyl-[acp] => a (2E)-oct-2-enoyl-[acp] + H2O  (cytosol)
   Genes: EGB02748

12. trans oct-2-enoyl-[acp] reductase
   a (2E)-oct-2-enoyl-[acp] + NADH + H+ => an octanoyl-[acp] + NAD+  (cytosol)
   Genes: (EGB12383) or (EGB03883 and EGB08615) or (EGB11885 and EGB06751)

13. 3-oxo-decanoyl-[acyl-carrier protein] synthase
   an octanoyl-[acp] + a malonyl-[acp] + H+ => a 3-oxodecanoyl-[acp] + CO2 + a soluble [acyl-carrier protein]  (cytosol)
   Genes: (EGB09223) or (EGB01850 and EGB03715) or (EGB10287) or (EGB10552)

14. 3-oxo-decanoyl-[acyl-carrier protein] reductase
   a 3-oxodecanoyl-[acp] + NADPH + H+ => a (3R)-3-hydroxydecanoyl-[acp] + NADP+  (cytosol)
   Genes: (EGB10505) or (EGB08357) or (EGB12205 and EGB10725 and EGB09584 and EGB01734) or (EGB03206) or (EGB04757) or (EGB12733) or (EGB06588) or (EGB09004) or (EGB07392) or (EGB09505) or (EGB10202) or (EGB12721)

15. (3R)-3-hydroxydecanoyl-[acyl-carrier protein] hydro-lyase
   a (3R)-3-hydroxydecanoyl-[acp] => a (2E)-dec-2-enoyl-[acp] + H2O  (cytosol)
   Genes: EGB02748

16. trans-Δ2-decenoyl-[acp]-reductase
   a (2E)-dec-2-enoyl-[acp] + NADH + H+ => a decanoyl-[acp] + NAD+  (cytosol)
   Genes: (EGB12383) or (EGB03883 and EGB08615) or (EGB11885 and EGB06751)

17. 3-oxo-dodecanoyl-[acyl-carrier protein] synthase
   a decanoyl-[acp] + a malonyl-[acp] + H+ => a 3-oxododecanoyl-[acp] + CO2 + a soluble [acyl-carrier protein]  (cytosol)
   Genes: (EGB09223) or (EGB10287) or (EGB01850 and EGB03715) or (EGB10552)

18. 3-oxo-dodecanoyl-[acyl-carrier protein] reductase
   a 3-oxododecanoyl-[acp] + NADPH + H+ => a (3R)-3-hydroxydodecanoyl-[acp] + NADP+  (cytosol)
   Genes: (EGB08357) or (EGB12205 and EGB10725 and EGB09584 and EGB01734) or (EGB10505) or (EGB10202) or (EGB12733) or (EGB04757) or (EGB06588) or (EGB09004) or (EGB03206) or (EGB07392) or (EGB09505) or (EGB12721)

19. (3R)-3-Hydroxybutanoyl-[acyl-carrier-protein] hydro-lyase
   a (3R)-3-hydroxydodecanoyl-[acp] => a (2E)-dodec-2-enoyl-[acp] + H2O  (cytosol)
   Genes: EGB02748

20. trans dodec-2-enoyl-[acp] reductase
   a (2E)-dodec-2-enoyl-[acp] + NADH + H+ => a dodecanoyl-[acp] + NAD+  (cytosol)
   Genes: (EGB12383) or (EGB03883 and EGB08615) or (EGB11885 and EGB06751)

Genes: EGB12960, EGB02748, EGB12205, EGB10725, EGB09584, EGB01734, EGB10505, EGB08357, EGB03206, EGB04757, EGB12733, EGB06588, EGB09004, EGB07392, EGB09505, EGB10202, EGB12721, EGB09223, EGB01850, EGB03715, EGB10287, EGB09027, EGB02414, EGB10598, EGB04325, EGB04066, EGB04078, EGB12679, EGB04434, EGB02850, EGB08700, EGB04425, EGB06177, EGB08860, EGB07663, EGB04297, EGB07476, EGB03943, EGB04071, EGB02402, EGB12396, EGB12877, EGB04076, EGB04296, EGB08858, EGB04091, EGB03460, EGB10552, EGB12383, EGB03883, EGB08615, EGB11885, EGB06751